Glycolysis in Micractinium conductrix

Class: Carbohydrate degradation. Proteins placed by automatic annotation (unreviewed entries).

Sub-pathway: D-glyceraldehyde 3-phosphate and glycerone phosphate from D-glucose
Step 1 of 4: hexokinase (EC 2.7.1.1). Genes: C2E20_6884 (A0A2P6V6J5)
  a D-hexose + ATP = a D-hexose 6-phosphate + ADP + H(+) [RHEA:22740]
  D-fructose + ATP = D-fructose 6-phosphate + ADP + H(+) [RHEA:16125]
Step 2 of 4: glucose-6-phosphate isomerase (EC 5.3.1.9). Genes: pgi (C2E20_8709, A0A2P6V0L1), pgi (C2E20_8711, A0A2P6V0P9), pgi (C2E20_2902, A0A2P6VHX8)
  alpha-D-glucose 6-phosphate = beta-D-fructose 6-phosphate [RHEA:11816]
Step 3 of 4: diphosphate--fructose-6-phosphate 1-phosphotransferase (EC 2.7.1.90). Genes: C2E20_4992 (A0A2P6VBI9), PFP-BETA (C2E20_4993, A0A2P6VBR8)
  beta-D-fructose 6-phosphate + diphosphate = beta-D-fructose 1,6-bisphosphate + phosphate + H(+) [RHEA:13613]
Step 3 of 4: 6-phosphofructokinase (EC 2.7.1.11). Genes: C2E20_5886 (A0A2P6V9C3), C2E20_3399 (A0A2P6VHF3)
  beta-D-fructose 6-phosphate + ATP = beta-D-fructose 1,6-bisphosphate + ADP + H(+) [RHEA:16109]
Step 4 of 4: fructose-bisphosphate aldolase (EC 4.1.2.13). Genes: C2E20_6056 (A0A2P6V8W7), C2E20_4161 (A0A2P6VEE0), C2E20_2160 (A0A2P6VK14), C2E20_1540 (A0A2P6VP86)
  beta-D-fructose 1,6-bisphosphate = D-glyceraldehyde 3-phosphate + dihydroxyacetone phosphate [RHEA:14729]

Sub-pathway: pyruvate from D-glyceraldehyde 3-phosphate
Step 3 of 5: phosphoglycerate mutase (2,3-diphosphoglycerate-dependent) (EC 5.4.2.11); phosphoglycerate mutase (2,3-diphosphoglycerate-independent) (EC 5.4.2.12). Genes: C2E20_6521 (A0A2P6V7J8), C2E20_6527 (A0A2P6V7M8)
  (2R)-2-phosphoglycerate = (2R)-3-phosphoglycerate [RHEA:15901]
Step 5 of 5: pyruvate kinase (EC 2.7.1.40). Genes: C2E20_6313 (A0A2P6V7Z2), C2E20_4229 (A0A2P6VEQ8), C2E20_3878 (A0A2P6VFN8), C2E20_3600 (A0A2P6VGH9), g817 (C2E20_0817, A0A2P6VQ23), g812 (C2E20_0812, A0A2P6VR09)
  pyruvate + ATP = phosphoenolpyruvate + ADP + H(+) [RHEA:18157]

Not placed at a step:
Member: hydroxymethylglutaryl-CoA lyase (EC 4.1.3.4). Genes: C2E20_2940 (A0A2P6VIG4)
  (3S)-3-hydroxy-3-methylglutaryl-CoA = acetoacetate + acetyl-CoA [RHEA:24404]
Other members. Genes: C2E20_7445 (A0A2P6V4P3), C2E20_2609 (A0A2P6VJ01)
